Acetyl-CoA biosynthesis in Nonomuraea longispora

Class: Metabolic intermediate biosynthesis. Proteins placed by automatic annotation (unreviewed entries).

Sub-pathway: acetyl-CoA from acetate
Step 1 of 2: acetate kinase (EC 2.7.2.1). Genes: ackA (E1267_35795, A0A4R4MV28), ackA (E1267_35880, A0A4R4MV65)
  acetate + ATP = acetyl phosphate + ADP [RHEA:11352]
